Organism: Marchantia polymorpha
Source: MapMan bin assignment (MapMan store resource 538)

Factor (1):
mapoly0127s0050

Factor (1):
mapoly0075s0015

Factor (1):
mapoly0080s0030

Factor (1):
mapoly0032s0094

Factor (1):
mapoly0043s0065

MapMan bin: RNA biosynthesis > RNA polymerase II-dependent transcription > RNA polymerase-II assembly and nuclear import
Identifier: 15.3.1
Parent bin: RNA biosynthesis > RNA polymerase II-dependent transcription
Child terms with annotated genes: RNA biosynthesis > RNA polymerase II-dependent transcription > RNA polymerase-II assembly and nuclear import > assembly factor (RPAP3) (1); RNA biosynthesis > RNA polymerase II-dependent transcription > RNA polymerase-II assembly and nuclear import > nuclear import factor (RIMA) (1); RNA biosynthesis > RNA polymerase II-dependent transcription > RNA polymerase-II assembly and nuclear import > nuclear import factor (GPN1/QQT2) (1); RNA biosynthesis > RNA polymerase II-dependent transcription > RNA polymerase-II assembly and nuclear import > nuclear import factor (GPN2/QQT1) (1); RNA biosynthesis > RNA polymerase II-dependent transcription > RNA polymerase-II assembly and nuclear import > nuclear import factor (GPN3) (1)
